Organism: Bradyrhizobium niftali. Proteins placed by automatic annotation (unreviewed entries).

Sub-pathway: pyridoxal 5'-phosphate from pyridoxine 5'-phosphate
Step 1 of 1: pyridoxal 5'-phosphate synthase (EC 1.4.3.5). Genes: pdxH (E4K65_31225, A0A4Y9LLY2)
  pyridoxine 5'-phosphate + O2 = pyridoxal 5'-phosphate + H2O2 [RHEA:15149]
  pyridoxamine 5'-phosphate + O2 + H2O = pyridoxal 5'-phosphate + H2O2 + NH4(+) [RHEA:15817]

Pathway: pyridoxal 5'-phosphate salvage (cofactor metabolism) in Bradyrhizobium niftali.
